Glycine, serine and threonine metabolism - Brachybacterium saurashtrense
KEGG pathway bsau00260
Organism: Brachybacterium saurashtrense (Prokaryotes > Bacteria > Actinomycetota > Brachybacterium)
Projected from a reference pathway through KEGG orthologs, so not all of it need apply to this organism.
Class: Metabolism > Amino acid metabolism

Serine is derived from 3-phospho-D-glycerate, an intermediate of glycolysis, and glycine is derived from serine. Threonine is an essential amino acid, which animals cannot synthesize. In bacteria and plants, threonine is derived from aspartate.

## Threonine biosynthesis, aspartate => homoserine => threonine (module M00018, complete in this genome)
(1) L-Aspartate => 4-Phospho-L-aspartate. ATP + L-Aspartate <=> ADP + 4-Phospho-L-aspartate (R00480, EC 2.7.2.4). Catalysed by aspartate kinase: DWV08_11825.
(2) 4-Phospho-L-aspartate => L-Aspartate 4-semialdehyde. L-Aspartate 4-semialdehyde + Orthophosphate + NADP+ <=> 4-Phospho-L-aspartate + NADPH + H+ (R02291, EC 1.2.1.11). Catalysed by aspartate-semialdehyde dehydrogenase: DWV08_11820.
(3) L-Aspartate 4-semialdehyde <=> L-Homoserine. L-Homoserine + NAD+ <=> L-Aspartate 4-semialdehyde + NADH + H+ (R01773, EC 1.1.1.3). Catalysed by homoserine dehydrogenase: DWV08_07090. Alternatively: L-Homoserine + NADP+ <=> L-Aspartate 4-semialdehyde + NADPH + H+ (R01775, EC 1.1.1.3). Catalysed by homoserine dehydrogenase: DWV08_07090.
(4) L-Homoserine => O-Phospho-L-homoserine. ATP + L-Homoserine <=> ADP + O-Phospho-L-homoserine (R01771, EC 2.7.1.39). Catalysed by homoserine kinase: DWV08_07080.
(5) O-Phospho-L-homoserine => L-Threonine. O-Phospho-L-homoserine + H2O <=> L-Threonine + Orthophosphate (R01466, EC 4.2.3.1). Catalysed by threonine synthase: DWV08_07085.

## Betaine degradation, bacteria, betaine => pyruvate (module M00975, complete in this genome)
(1) Betaine => N,N-Dimethylglycine. Betaine + NADH + H+ + Oxygen <=> N,N-Dimethylglycine + NAD+ + Formaldehyde + H2O (R13016, EC 1.14.13.251). Catalysed by glycine betaine monooxygenase A: DWV08_05320; glycine betaine monooxygenase B: DWV08_05325.
(2) N,N-Dimethylglycine => Sarcosine. N,N-Dimethylglycine + Tetrahydrofolate + Oxygen <=> Sarcosine + 5,10-Methylenetetrahydrofolate + Hydrogen peroxide (R01564, EC 1.5.3.10). Catalysed by dimethylglycine oxidase: DWV08_05330.
(3) Sarcosine => Glycine. Sarcosine + H2O + Oxygen <=> Glycine + Formaldehyde + Hydrogen peroxide (R00610, EC 1.5.3.1). Catalysed by sarcosine oxidase, subunit alpha: DWV08_12720; sarcosine oxidase, subunit beta: DWV08_12730; sarcosine oxidase, subunit delta: DWV08_12725; sarcosine oxidase, subunit gamma: DWV08_12715. Alternatively: Sarcosine + Tetrahydrofolate + Oxygen <=> Glycine + 5,10-Methylenetetrahydrofolate + Hydrogen peroxide (R12967, EC 1.5.3.24). Catalysed by sarcosine oxidase, subunit alpha: DWV08_12720; sarcosine oxidase, subunit beta: DWV08_12730; sarcosine oxidase, subunit delta: DWV08_12725; sarcosine oxidase, subunit gamma: DWV08_12715.
(4) Glycine <=> L-Serine. 5,10-Methylenetetrahydrofolate + Glycine + H2O <=> Tetrahydrofolate + L-Serine (R00945, EC 2.1.2.1). Catalysed by glycine hydroxymethyltransferase: DWV08_08130.
(5) L-Serine => Pyruvate. L-Serine <=> Pyruvate + Ammonia (R00220, EC 4.3.1.17, 4.3.1.19). Catalysed by L-serine dehydratase: DWV08_03560; threonine dehydratase: DWV08_01880.

## Ectoine biosynthesis, aspartate => ectoine (module M00033, complete in this genome)
(1) L-Aspartate => 4-Phospho-L-aspartate. Reaction R00480 (DWV08_11825), as in step 1 of module M00018.
(2) 4-Phospho-L-aspartate => L-Aspartate 4-semialdehyde. Reaction R02291 (DWV08_11820), as in step 2 of module M00018.
(3) L-Aspartate 4-semialdehyde => L-2,4-Diaminobutanoate. L-Glutamate + L-Aspartate 4-semialdehyde <=> 2-Oxoglutarate + L-2,4-Diaminobutanoate (R06977, EC 2.6.1.76). Catalysed by diaminobutyrate-2-oxoglutarate transaminase: DWV08_05215, ectB (DWV08_09935).
(4) L-2,4-Diaminobutanoate => N(gamma)-Acetyldiaminobutyrate. L-2,4-Diaminobutanoate + Acetyl-CoA <=> N(gamma)-Acetyldiaminobutyrate + CoA (R06978, EC 2.3.1.178). Catalysed by L-2,4-diaminobutyric acid acetyltransferase: ectA (DWV08_09930).
(5) N(gamma)-Acetyldiaminobutyrate => Ectoine. N(gamma)-Acetyldiaminobutyrate <=> H2O + Ectoine (R06979, EC 4.2.1.108). Catalysed by L-ectoine synthase: DWV08_09940.

## Serine biosynthesis, glycerate-3P => serine (module M00020, complete in this genome)
(1) 3-Phospho-D-glycerate <=> 3-Phosphonooxypyruvate. 3-Phospho-D-glycerate + NAD+ <=> 3-Phosphonooxypyruvate + NADH + H+ (R01513, EC 1.1.1.95). Catalysed by D-3-phosphoglycerate dehydrogenase / 2-oxoglutarate reductase: DWV08_06820.
(2) 3-Phosphonooxypyruvate <=> O-Phospho-L-serine. O-Phospho-L-serine + 2-Oxoglutarate <=> 3-Phosphonooxypyruvate + L-Glutamate (R04173, EC 2.6.1.52). Catalysed by phosphoserine aminotransferase: DWV08_04140.
(3) O-Phospho-L-serine => L-Serine. O-Phospho-L-serine + H2O <=> L-Serine + Orthophosphate (R00582, EC 3.1.3.3). Catalysed by phosphoserine phosphatase: serB (DWV08_05435).

## Glycine cleavage system (module M00621, complete in this genome)
(1) Glycine + Lipoylprotein <=> [Protein]-S8-aminomethyldihydrolipoyllysine + CO2 (R03425, EC 1.4.4.2). Catalysed by glycine cleavage system P protein (glycine dehydrogenase): gcvP (DWV08_03465).
(2) [Protein]-S8-aminomethyldihydrolipoyllysine + Tetrahydrofolate <=> Dihydrolipoylprotein + 5,10-Methylenetetrahydrofolate + Ammonia (R04125, EC 2.1.2.10). Catalysed by glycine cleavage system T protein (aminomethyltransferase): gcvT (DWV08_03455).
(3) Dihydrolipoylprotein => Lipoylprotein. Dihydrolipoylprotein + NAD+ <=> Lipoylprotein + NADH + H+ (R03815, EC 1.8.1.4). Catalysed by dihydrolipoyl dehydrogenase: lpdA (DWV08_05705).
(4) From the substrate of step 2: Glycine + Tetrahydrofolate => Ammonia + 5,10-Methylenetetrahydrofolate. Glycine + Tetrahydrofolate + NAD+ <=> 5,10-Methylenetetrahydrofolate + Ammonia + CO2 + NADH + H+ (R01221, EC 1.4.1.27). Catalysed by glycine cleavage system P protein (glycine dehydrogenase): gcvP; dihydrolipoyl dehydrogenase: lpdA; glycine cleavage system T protein (aminomethyltransferase): gcvT; glycine cleavage system H protein: gcvH (DWV08_03460).

## Further reactions
Betaine => N,N-Dimethylglycine. Betaine + L-Homocysteine <=> N,N-Dimethylglycine + L-Methionine (R02821, EC 2.1.1.5). Catalysed by betaine-homocysteine S-methyltransferase: DWV08_16395.
Glycine <=> L-2-Amino-3-oxobutanoic acid. Acetyl-CoA + Glycine <=> CoA + L-2-Amino-3-oxobutanoic acid (R00371, EC 2.3.1.29). Catalysed by glycine C-acetyltransferase: DWV08_15550.
L-Threonine => 2-Oxobutanoate. L-Threonine <=> 2-Oxobutanoate + Ammonia (R00996, EC 4.3.1.19). Catalysed by threonine dehydratase: DWV08_01880.
L-Threonine => L-2-Amino-3-oxobutanoic acid. L-Threonine + NAD+ <=> L-2-Amino-3-oxobutanoic acid + NADH + H+ (R01465, EC 1.1.1.103). Catalysed by threonine 3-dehydrogenase: DWV08_15545.
L-Serine => L-Tryptophan. L-Serine + Indoleglycerol phosphate <=> L-Tryptophan + D-Glyceraldehyde 3-phosphate + H2O (R02722, EC 4.2.1.20). Catalysed by tryptophan synthase alpha chain: DWV08_04940; tryptophan synthase beta chain: trpB (DWV08_04935).
D-Glycerate => 2-Phospho-D-glycerate. D-Glycerate + ATP <=> 2-Phospho-D-glycerate + ADP (R08572, EC 2.7.1.165). Catalysed by glycerate 2-kinase: DWV08_07575.
2-Phospho-D-glycerate <=> 3-Phospho-D-glycerate (R01518, EC 5.4.2.11). Catalysed by 2,3-bisphosphoglycerate-dependent phosphoglycerate mutase: DWV08_01695; 2,3-bisphosphoglycerate-dependent phosphoglycerate mutase: DWV08_11265.

## Compounds on the reference map, across all species
CO2; Ammonia; Pyruvate; Glycine; Glyoxylate; L-Aspartate; L-Serine; L-Tryptophan; L-Cysteine; Tetrahydrofolate; 2-Oxobutanoate; Choline; 5,10-Methylenetetrahydrofolate; Hydroxypyruvate; L-Threonine; 3-Phospho-D-glycerate; Sarcosine; D-Glycerate; L-Homoserine; Creatine; 5-Aminolevulinate; L-Aspartate 4-semialdehyde; Methylglyoxal; Betaine aldehyde; Guanidinoacetate; 2-Phospho-D-glycerate; Betaine; D-Serine; 1,3-Diaminopropane; O-Phospho-L-serine; N,N-Dimethylglycine; O-Phospho-L-homoserine; [Protein]-S8-aminomethyldihydrolipoyllysine; Aminoacetone; Lipoylprotein; L-Cystathionine; Phosphatidylserine; Dihydrolipoylprotein; 4-Phospho-L-aspartate; (R)-1-Aminopropan-2-ol; 3-Phosphonooxypyruvate; L-2,4-Diaminobutanoate; L-2-Amino-3-oxobutanoic acid; L-Allothreonine; Ectoine; N(gamma)-Acetyldiaminobutyrate; 5-Hydroxyectoine; N(alpha)-Acetyl-L-2,4-diaminobutyrate

## Modules complete in this genome
Serine biosynthesis, glycerate-3P => serine (M00020)
Ectoine biosynthesis, aspartate => ectoine (M00033)
Threonine biosynthesis, aspartate => homoserine => threonine (M00018)
Glycine cleavage system (M00621)
Betaine degradation, bacteria, betaine => pyruvate (M00975)

## Related pathways
Glycolysis / Gluconeogenesis; Citrate cycle (TCA cycle); Purine metabolism; Alanine, aspartate and glutamate metabolism; Cysteine and methionine metabolism; Valine, leucine and isoleucine biosynthesis; Lysine biosynthesis; Arginine and proline metabolism; Cyanoamino acid metabolism; D-Amino acid metabolism; Glycerophospholipid metabolism; Sphingolipid metabolism; Pyruvate metabolism; Glyoxylate and dicarboxylate metabolism; Propanoate metabolism; Methane metabolism; Porphyrin metabolism; Sulfur metabolism
